# Cellular respiration > tricarboxylic acid cycle > succinate dehydrogenase complex > components > membrane-anchor component SDH4

Organism: Secale cereale
Source: MapMan bin assignment (PLAZA 5.0)

Genes assigned to this bin (3):
- GWHGASIY002988
- GWHGASIY017653
- GWHGASIY030635

Identifier: 2.3.6.1.4
Parent bin: Cellular respiration > tricarboxylic acid cycle > succinate dehydrogenase complex > components
